Pathway: Glycerophospholipid metabolism - Effusibacillus dendaii
KEGG pathway eff00564
Organism: Effusibacillus dendaii (Prokaryotes > Bacteria > Bacilli > Effusibacillus)
Genes are placed on KEGG's reference pathway by orthology. The organism may not use every step.
Class: Metabolism > Lipid metabolism

[Phosphatidylethanolamine (PE) biosynthesis, PA => PS => PE (module M00093, complete in this genome)]
(1) Phosphatidate => CDP-diacylglycerol. CTP + Phosphatidate <=> Diphosphate + CDP-diacylglycerol (R01799, EC 2.7.7.41). Catalysed by phosphatidate cytidylyltransferase: cdsA (skT53_02820).
(2) CDP-diacylglycerol => Phosphatidylserine. CDP-diacylglycerol + L-Serine <=> CMP + Phosphatidylserine (R01800, EC 2.7.8.8). Catalysed by CDP-diacylglycerol---serine O-phosphatidyltransferase: skT53_23500.
(3) Phosphatidylserine => Phosphatidylethanolamine. Phosphatidylserine <=> Phosphatidylethanolamine + CO2 (R02055, EC 4.1.1.65). Catalysed by phosphatidylserine decarboxylase: psd (skT53_24100).

[Further reactions]
- 1,2-Diacyl-sn-glycerol => Phosphatidate. ATP + 1,2-Diacyl-sn-glycerol <=> ADP + Phosphatidate (R02240, EC 2.7.1.107). Catalysed by diacylglycerol kinase (ATP): skT53_12030; diacylglycerol kinase (ATP): skT53_01320, dagK (skT53_20910).
- Phosphatidylcholine => Choline phosphate + 1,2-Diacyl-sn-glycerol. Phosphatidylcholine + H2O <=> 1,2-Diacyl-sn-glycerol + Choline phosphate (R01312, EC 3.1.4.3). Catalysed by phospholipase C: skT53_05500.
- sn-Glycero-3-phosphocholine => sn-Glycerol 3-phosphate + Choline. sn-Glycero-3-phosphocholine + H2O <=> Choline + sn-Glycerol 3-phosphate (R01030, EC 3.1.4.46). Catalysed by glycerophosphoryl diester phosphodiesterase: glpQ_1 (skT53_14100), glpQ_2 (skT53_15560).
- sn-Glycerol 3-phosphate <=> Glycerone phosphate. sn-Glycerol 3-phosphate + NAD+ <=> Glycerone phosphate + NADH + H+ (R00842, EC 1.1.1.94). Catalysed by glycerol-3-phosphate dehydrogenase (NAD(P)+): gpsA (skT53_03570).
- 1-Acyl-sn-glycerol 3-phosphate => Phosphatidate. Phosphatidate + CoA <=> 1-Acyl-sn-glycerol 3-phosphate + Acyl-CoA (R02241, EC 2.3.1.51). Catalysed by 1-acyl-sn-glycerol-3-phosphate acyltransferase: skT53_03480.
- sn-Glycerol 1-phosphate => Heptaprenylglyceryl phosphate. sn-Glycerol 1-phosphate + all-trans-Heptaprenyl diphosphate <=> Heptaprenylglyceryl phosphate + Diphosphate (R12699, EC 2.5.1.-). Catalysed by heptaprenylglyceryl phosphate synthase: skT53_21180.
- Heptaprenylglycerol => Diacetylheptaprenylglycerol. Heptaprenylglycerol + 2 Acetyl-CoA <=> Diacetylheptaprenylglycerol + 2 CoA (R12701, EC 2.3.1.-). Catalysed by heptaprenylglycerol acetyltransferase: skT53_29160.
- sn-Glycerol 3-phosphate <=> Glycerone phosphate. sn-Glycerol 3-phosphate + NADP+ <=> Glycerone phosphate + NADPH + H+ (R00844, EC 1.1.1.94). Catalysed by glycerol-3-phosphate dehydrogenase (NAD(P)+): gpsA.
- sn-Glycerol 3-phosphate <=> Glycerone phosphate. sn-Glycerol 3-phosphate + FAD <=> Glycerone phosphate + FADH2 (R00848, EC 1.1.5.3). Catalysed by glycerol-3-phosphate dehydrogenase: skT53_04990.
- sn-Glycerol 3-phosphate => 1-Acyl-sn-glycerol 3-phosphate. Acyl phosphate + sn-Glycerol 3-phosphate <=> 1-Acyl-sn-glycerol 3-phosphate + Orthophosphate (R12241, EC 2.3.1.275). Catalysed by acyl phosphate:glycerol-3-phosphate acyltransferase: plsY (skT53_03560).
- Phosphatidylethanolamine => Ethanolamine phosphate + 1,2-Diacyl-sn-glycerol. Phosphatidylethanolamine + H2O <=> 1,2-Diacyl-sn-glycerol + Ethanolamine phosphate (R02052, EC 3.1.4.3). Catalysed by phospholipase C: skT53_05500.
- sn-Glycero-3-phosphoethanolamine => Ethanolamine + sn-Glycerol 3-phosphate. sn-Glycero-3-phosphoethanolamine + H2O <=> Ethanolamine + sn-Glycerol 3-phosphate (R01470, EC 3.1.4.46). Catalysed by glycerophosphoryl diester phosphodiesterase: glpQ_1, glpQ_2.
- CDP-diacylglycerol => Phosphatidylglycerophosphate. CDP-diacylglycerol + sn-Glycerol 3-phosphate <=> CMP + Phosphatidylglycerophosphate (R01801, EC 2.7.8.5). Catalysed by CDP-diacylglycerol---glycerol-3-phosphate 3-phosphatidyltransferase: pgsA_1 (skT53_07350).
- Phosphatidylglycerol => 1,2-Diacyl-sn-glycerol + 1,2-Diacyl-sn-glycerol. Phosphatidylglycerol + H2O <=> 1,2-Diacyl-sn-glycerol + sn-Glycerol 3-phosphate (R02027, EC 3.1.4.3). Catalysed by phospholipase C: skT53_05500.
- CDP-diacylglycerol + Phosphatidylglycerol => Cardiolipin. Phosphatidylglycerol + CDP-diacylglycerol <=> Cardiolipin + CMP (R02030, EC 2.7.8.41). Catalysed by cardiolipin synthase (CMP-forming): pgsA_2 (skT53_27320).
- Phosphatidylglycerol => Cardiolipin. 2 Phosphatidylglycerol <=> Cardiolipin + Glycerol (R07390, EC 2.7.8.-). Catalysed by cardiolipin synthase A/B: cls2 (skT53_17020), skT53_25720.

[Other genes on the map]
- skT53_00690: lysophospholipase [K01048; EC 3.1.1.5]
- skT53_01300: lysophospholipase [K01048; EC 3.1.1.5]

[Modules complete in this genome]
- Phosphatidylethanolamine (PE) biosynthesis, PA => PS => PE (M00093)
